# Starch and sucrose metabolism - Clavibacter phaseoli
KEGG pathway cpha00500
Organism: Clavibacter phaseoli (Prokaryotes > Bacteria > Actinomycetota > Clavibacter)
Genes are placed on KEGG's reference pathway by orthology. The organism may not use every step.
Class: Metabolism > Carbohydrate metabolism

## Trehalose biosynthesis, D-glucose-1P => trehalose (module M00565, partly present)
1. D-Glucose 1-phosphate => ADP-glucose. ATP + D-Glucose 1-phosphate <=> Diphosphate + ADP-glucose (R00948, EC 2.7.7.27). Catalysed by glucose-1-phosphate adenylyltransferase: FGI33_04550.
2. ADP-glucose => Amylose. Reaction R02421. No gene is listed for this step.
3. Amylose <=> Starch (R02110, EC 2.4.1.18). Catalysed by 1,4-alpha-glucan branching enzyme: glgB (FGI33_06265).
4. Starch => Maltodextrin. Starch + n H2O <=> (n+1) Maltodextrin (R11261, EC 3.2.1.68). Catalysed by isoamylase: glgX (FGI33_09545).
5. Maltodextrin <=> 1-alpha-D-[(1->4)-alpha-D-Glucosyl](n-1)-alpha-D-glucopyranoside (R01824, EC 5.4.99.15). Catalysed by (1->4)-alpha-D-glucan 1-alpha-D-glucosylmutase: treY (FGI33_06090).
6. 1-alpha-D-[(1->4)-alpha-D-Glucosyl](n-1)-alpha-D-glucopyranoside => alpha,alpha-Trehalose. 1-alpha-D-[(1->4)-alpha-D-Glucosyl](n-1)-alpha-D-glucopyranoside + H2O <=> alpha,alpha-Trehalose + Maltodextrin (R11256, EC 3.2.1.141). Catalysed by maltooligosyltrehalose trehalohydrolase: treZ (FGI33_06095).

## Glycogen degradation, glycogen => glucose-6P (module M00855, partly present)
1. Starch => D-Glucose 1-phosphate. Starch + Orthophosphate <=> Amylose + D-Glucose 1-phosphate (R02111, EC 2.4.1.1). Catalysed by glycogen phosphorylase: FGI33_06255; glycogen debranching enzyme: FGI33_06245.
2. D-Glucose 1-phosphate <=> D-Glucose 6-phosphate (R08639, EC 5.4.2.2). Catalysed by phosphoglucomutase: FGI33_10820.

## Further reactions
* D-Glucose 1-phosphate => UDP-glucose. UTP + D-Glucose 1-phosphate <=> Diphosphate + UDP-glucose (R00289, EC 2.7.7.9). Catalysed by UTP--glucose-1-phosphate uridylyltransferase: galU (FGI33_01065).
* D-Glucose => D-Glucose 6-phosphate. ATP + D-Glucose <=> ADP + D-Glucose 6-phosphate (R00299, EC 2.7.1.2). Catalysed by glucokinase: FGI33_02415; glucokinase: FGI33_03735.
* D-Glucose 6-phosphate <=> D-Fructose 6-phosphate (R00771, EC 5.3.1.9). Catalysed by glucose-6-phosphate isomerase: FGI33_04465.
* UDP-glucose + D-Glucose 6-phosphate => alpha,alpha'-Trehalose 6-phosphate. UDP-glucose + alpha-D-Glucose 6-phosphate <=> UDP + alpha,alpha'-Trehalose 6-phosphate (R02737, EC 2.4.1.15). Catalysed by trehalose 6-phosphate synthase: FGI33_07860.
* alpha,alpha'-Trehalose 6-phosphate => alpha,alpha-Trehalose. alpha,alpha'-Trehalose 6-phosphate + H2O <=> alpha,alpha-Trehalose + Orthophosphate (R02778, EC 3.1.3.12). Catalysed by trehalose 6-phosphate phosphatase: otsB (FGI33_07855).
* D-Glucose 1-phosphate + ADP-glucose => alpha-Maltose 1-phosphate. ADP-glucose + D-Glucose 1-phosphate <=> ADP + alpha-Maltose 1-phosphate (R11530, EC 2.4.1.342). Catalysed by alpha-maltose-1-phosphate synthase: glgA (FGI33_04555).
* alpha-Maltose 1-phosphate => Amylose. alpha-Maltose 1-phosphate + Amylose(n) <=> Orthophosphate + Amylose(n+2) (R09994, EC 2.4.99.16). Catalysed by starch synthase (maltosyl-transferring): FGI33_06260.
* Cellobiose => D-Glucose. Cellobiose + H2O <=> 2 D-Glucose (R00306, EC 3.2.1.21). Catalysed by beta-glucosidase: FGI33_08090, FGI33_08580; beta-glucosidase: FGI33_01905, FGI33_08920.
* Cellobiose => 6-Phospho-beta-D-glucosyl-(1,4)-D-glucose. Protein N(pi)-phospho-L-histidine + Cellobiose <=> Protein histidine + 6-Phospho-beta-D-glucosyl-(1,4)-D-glucose (R11172, EC 2.7.1.205). Catalysed by cellobiose PTS system EIIB component: FGI33_00310.
* 6-Phospho-beta-D-glucosyl-(1,4)-D-glucose => D-Glucose 6-phosphate + D-Glucose. 6-Phospho-beta-D-glucosyl-(1,4)-D-glucose + H2O <=> D-Glucose + D-Glucose 6-phosphate (R00839, EC 3.2.1.86). Catalysed by 6-phospho-beta-glucosidase: FGI33_11600.
* Cellodextrin => Cellobiose + D-Glucose. Cellodextrin + (n-2) H2O <=> (n-2) D-Glucose + Cellobiose (R02887, EC 3.2.1.21). Catalysed by beta-glucosidase: FGI33_08090, FGI33_08580; beta-glucosidase: FGI33_01905, FGI33_08920.
* Starch <=> Dextrin + Maltose (R02112, EC 3.2.1.1, 3.2.1.133). Catalysed by cyclomaltodextrinase / maltogenic alpha-amylase / neopullulanase: FGI33_10765; maltose alpha-D-glucosyltransferase / alpha-amylase: treS (FGI33_04575).
* Maltose => D-Glucose. Maltose + H2O <=> 2 D-Glucose (R00028, EC 3.2.1.20). Catalysed by alpha-glucosidase: FGI33_10090, FGI33_14050.
* Maltose <=> alpha,alpha-Trehalose (R01557, EC 5.4.99.16). Catalysed by maltose alpha-D-glucosyltransferase / alpha-amylase: treS.
* Maltose => alpha-Maltose 1-phosphate. ATP + Maltose <=> ADP + alpha-Maltose 1-phosphate (R09945, EC 2.7.1.175). Catalysed by maltokinase: FGI33_02555.
* Cyclomaltodextrin => Maltodextrin. Cyclomaltodextrin + H2O <=> Maltodextrin (R03122, EC 3.2.1.54). Catalysed by cyclomaltodextrinase / maltogenic alpha-amylase / neopullulanase: FGI33_10765.
* Maltodextrin => Maltose. Maltodextrin + H2O <=> Maltose (R11262, EC 3.2.1.1, 3.2.1.133). Catalysed by cyclomaltodextrinase / maltogenic alpha-amylase / neopullulanase: FGI33_10765; maltose alpha-D-glucosyltransferase / alpha-amylase: treS.
* Sucrose => D-Glucose + D-Fructose. Sucrose + H2O <=> D-Fructose + D-Glucose (R00801, EC 3.2.1.20, 3.2.1.26). Catalysed by alpha-glucosidase: FGI33_10090, FGI33_14050; beta-fructofuranosidase: FGI33_14155.
* D-Fructose => D-Fructose 6-phosphate. ATP + D-Fructose <=> ADP + D-Fructose 6-phosphate (R00760, EC 2.7.1.4). Catalysed by fructokinase: FGI33_13850.
* Sucrose 6-phosphate => D-Fructose + D-Glucose 6-phosphate. Sucrose 6-phosphate + H2O <=> D-Fructose + D-Glucose 6-phosphate (R03921, EC 3.2.1.26). Catalysed by beta-fructofuranosidase: FGI33_14155.
* Sucrose => D-Fructose + Amylose. Sucrose + Amylose <=> D-Fructose + Amylose (R01823, EC 2.4.1.4). Catalysed by amylosucrase: FGI33_00680.
* beta-D-Glucoside => D-Glucose. beta-D-Glucoside + H2O <=> D-Glucose + ROH (R03527, EC 3.2.1.21). Catalysed by beta-glucosidase: FGI33_08090, FGI33_08580; beta-glucosidase: FGI33_01905, FGI33_08920.
